Dimethylallyl diphosphate biosynthesis in Paenirhizobium naphthalenivorans

Class: Isoprenoid biosynthesis. Proteins placed by automatic annotation (unreviewed entries).

Sub-pathway: dimethylallyl diphosphate from (2E)-4-hydroxy-3-methylbutenyl diphosphate
Step 1 of 1: 4-hydroxy-3-methylbut-2-enyl diphosphate reductase (EC 1.17.7.4). Genes: lytB (RNA01_11040, A0A512HFD1)
  isopentenyl diphosphate + 2 oxidized [2Fe-2S]-[ferredoxin] + H2O = (2E)-4-hydroxy-3-methylbut-2-enyl diphosphate + 2 reduced [2Fe-2S]-[ferredoxin] + 2 H(+) [RHEA:24488]
  dimethylallyl diphosphate + 2 oxidized [2Fe-2S]-[ferredoxin] + H2O = (2E)-4-hydroxy-3-methylbut-2-enyl diphosphate + 2 reduced [2Fe-2S]-[ferredoxin] + 2 H(+) [RHEA:24825]
